Organism: Larkinella insperata LMG22510, genome GCF_026248825.1 (Bacteroidota); 2 of 27 orthologous groups of one pathway present.

- PilF, Type IV pilus assembly pilotin PilF, contains TPR repeats (COG3063): OQ371_RS08005 (WP_265993265.1, 583 aa), OQ371_RS10545 (WP_265993725.1, 1121 aa), OQ371_RS19835 (WP_265990065.1, 287 aa), OQ371_RS21755 (WP_265990434.1, 390 aa), OQ371_RS25460 (WP_265991291.1, 671 aa)
- PilJ, PilJ domain of type IV pilus chemoreceptor PilJ (COG6004): OQ371_RS24140 (WP_265990973.1, 486 aa)
Not found in this genome: EpsS (COG6003), FimT (COG4970), GspC (COG3031), GspD (COG1450), GspE (COG2804), GspF (COG1459), GspL (COG4972), GspM (COG3166), GspN (COG6001), GspO (COG1989), GspO (COG2165), GspS (COG6002), ComE (COG4796), PulJ (COG4795), PilO (COG3167), FimV (COG3170), PilA (COG4969), PilE (COG4968), PilT (COG2805), PilV (COG4967), PilW (COG4966), PilX (COG4726), PilY1 (COG3419), PilX2 (COG6006), PilY2 (COG6005)

Pathway or system: Type II secretion/Type IV pili.
